Toluene degradation - Burkholderia semiarida
KEGG pathway bser00623
Organism: Burkholderia semiarida (Prokaryotes > Bacteria > Betaproteobacteria > Burkholderia)
Genes are placed on KEGG's reference pathway by orthology. The organism may not use every step.
Only part of this genome's gene assignments is listed here.
Class: Metabolism > Xenobiotics biodegradation and metabolism

Toluene degradation, toluene => benzoate (module M00538, partly present)
1) Toluene => Benzyl alcohol. Reaction R02550.
2) Benzyl alcohol => Benzaldehyde. Benzyl alcohol + NAD+ <=> Benzaldehyde + NADH + H+ (R01763, EC 1.1.1.90). Catalysed by aryl-alcohol dehydrogenase: R0290_32780.
3) Benzaldehyde => Benzoate. Benzaldehyde + NAD+ + H2O <=> Benzoate + NADH + H+ (R01419, EC 1.2.1.28). Catalysed by benzaldehyde dehydrogenase (NAD): R0290_32775.

Further reactions
* 3-Hydroxybenzaldehyde => 3-Hydroxybenzoate. 3-Hydroxybenzaldehyde + NAD+ + H2O <=> 3-Hydroxybenzoate + NADH + H+ (R07667, EC 1.2.1.28). Catalysed by benzaldehyde dehydrogenase (NAD): R0290_32775.
* 4-Hydroxybenzaldehyde => 4-Hydroxybenzoate. 4-Hydroxybenzaldehyde + NAD+ + H2O <=> 4-Hydroxybenzoate + NADH + H+ (R01293, EC 1.2.1.28). Catalysed by benzaldehyde dehydrogenase (NAD): R0290_32775.
* 4-Methylcatechol => 3-Methyl-cis,cis-hexadienedioate. 4-Methylcatechol + Oxygen <=> 3-Methyl-cis,cis-hexadienedioate (R05299, EC 1.13.11.1). Catalysed by catechol 1,2-dioxygenase: catA (R0290_23680), catA (R0290_32755).
